EMBL GEMs Nocardia brevicatena NBRC 12119: Fatty Acid Degradation
Organism: Nocardia brevicatena NBRC 12119
3 reactions and 11 genes.
The model file names no subsystems; reactions are grouped by the subsystem or pathway that their identifiers have in BiGG, VMH, KEGG or MetaCyc, so a group may be only a fragment of its pathway.

1. Acyl-CoA dehydrogenase (butanoyl-CoA) (ACOAD1), EC 1.3.99.2
   Crotonoyl-CoA + H+ + Nicotinamide adenine dinucleotide - reduced -> Butanoyl-CoA + Nicotinamide adenine dinucleotide  (cytosol)
   Genes: WP_040833782.1 or WP_040834873.1 or WP_040835263.1 or WP_040838332.1 or WP_051162243.1

2. Acyl-CoA dehydrogenase (hexanoyl-CoA) (ACOAD2), EC 1.3.1.44
   H+ + Trans-Hex-2-enoyl-CoA + Nicotinamide adenine dinucleotide - reduced -> Hexanoyl-CoA (n-C6:0CoA) + Nicotinamide adenine dinucleotide  (cytosol)
   Genes: WP_040833782.1 or WP_040834873.1 or WP_051162243.1

3. Fatty acid  CoA ligase  tetradecanoate (FACOAL140)
   ATP + Coenzyme A + Tetradecanoate (n-C14:0) -> AMP + Diphosphate + Tetradecanoyl-CoA (n-C14:0CoA)  (cytosol)
   Genes: WP_040833431.1 or WP_040834951.1 or WP_040836028.1 or WP_040836158.1 or WP_040841668.1 or WP_083865483.1